5-phospho-alpha-D-ribose 1-diphosphate biosynthesis in Nicoletella semolina

Class: Metabolic intermediate biosynthesis. Proteins placed by automatic annotation (unreviewed entries).

Sub-pathway: 5-phospho-alpha-D-ribose 1-diphosphate from D-ribose 5-phosphate (route I)
Step 1 of 1: ribose-phosphate diphosphokinase (EC 2.7.6.1). Genes: prs (EV693_103135, A0A4R2NAX2)
  D-ribose 5-phosphate + ATP = 5-phospho-alpha-D-ribose 1-diphosphate + AMP + H(+) [RHEA:15609]
